# Photosynthesis > photophosphorylation > chlororespiration > NADH dehydrogenase-like (NDH) complex > subcomplex B

Organism: Asparagus officinalis
Source: MapMan bin assignment (PLAZA 5.0)

Photosynthesis > photophosphorylation > chlororespiration > NADH dehydrogenase-like (NDH) complex > subcomplex B > component PnsB1/NDF1 (1):
evm.TU.AsparagusV1_01.13.V1.1

Photosynthesis > photophosphorylation > chlororespiration > NADH dehydrogenase-like (NDH) complex > subcomplex B > component PnsB2/NDF2 (1):
evm.TU.AsparagusV1_05.1793.V1.1

Photosynthesis > photophosphorylation > chlororespiration > NADH dehydrogenase-like (NDH) complex > subcomplex B > component PnsB3/NDF4 (1):
- evm.TU.AsparagusV1_10.759.V1.1

Photosynthesis > photophosphorylation > chlororespiration > NADH dehydrogenase-like (NDH) complex > subcomplex B > component PnsB4/NDF6 (1):
evm.TU.AsparagusV1_03.100.V1.1

Photosynthesis > photophosphorylation > chlororespiration > NADH dehydrogenase-like (NDH) complex > subcomplex B > component PnsB5/NDH18 (2):
evm.TU.AsparagusV1_03.2800.V1.1, evm.TU.AsparagusV1_03.2802.V1.1

Identifier: 1.1.8.1.3
Parent bin: Photosynthesis > photophosphorylation > chlororespiration > NADH dehydrogenase-like (NDH) complex
Child terms with annotated genes: Photosynthesis > photophosphorylation > chlororespiration > NADH dehydrogenase-like (NDH) complex > subcomplex B > component PnsB1/NDF1 (1); Photosynthesis > photophosphorylation > chlororespiration > NADH dehydrogenase-like (NDH) complex > subcomplex B > component PnsB2/NDF2 (1); Photosynthesis > photophosphorylation > chlororespiration > NADH dehydrogenase-like (NDH) complex > subcomplex B > component PnsB3/NDF4 (1); Photosynthesis > photophosphorylation > chlororespiration > NADH dehydrogenase-like (NDH) complex > subcomplex B > component PnsB4/NDF6 (1); Photosynthesis > photophosphorylation > chlororespiration > NADH dehydrogenase-like (NDH) complex > subcomplex B > component PnsB5/NDH18 (2)
